A KEGG organism pathway
Organism: Leptopilina boulardi (Eukaryotes > Animals > Insects > Hymenoptera)
Genes are placed on KEGG's reference pathway by orthology. The organism may not use every step.
Only part of this genome's gene assignments is listed here.

Interactions and regulation (reference wiring, genes placed by orthology):
wb group (wb, LanA, LanB1, LanB2) activates 127281170 [ITGB1]/127290282 [ITGB1]/127291260 [ITGB1].
127284120 [COL1A]/127280077 [COL4A] activates 127281170 [ITGB1]/127290282 [ITGB1]/127291260 [ITGB1].
wb group activates 127281170 [ITGB1]/127290282 [ITGB1]/127291260 [ITGB1].
127284120 [COL1A]/127280077 [COL4A] activates 127281170 [ITGB1]/127290282 [ITGB1]/127291260 [ITGB1].
wb group activates 127281170 [ITGB1]/127290282 [ITGB1]/127291260 [ITGB1].
wb group activates 127281170 [ITGB1]/127290282 [ITGB1]/127291260 [ITGB1].
127284120 [COL1A]/127280077 [COL4A] activates 127281170 [ITGB1]/127290282 [ITGB1]/127291260 [ITGB1].
127284120 [COL1A]/127280077 [COL4A] activates 127281170 [ITGB1]/127290282 [ITGB1]/127291260 [ITGB1].
wb group activates 127281170 [ITGB1]/127290282 [ITGB1]/127291260 [ITGB1].
LanA group (wb, LanA, LanB1, LanB2, 127284120 [COL1A], 127280077 [COL4A]) activates the complex of 127281170 [ITGB1]/127290282 [ITGB1]/127291260 [ITGB1] + 127277876 [ITGA4].
The complex of 127281170 [ITGB1]/127290282 [ITGB1]/127291260 [ITGB1] + 127277876 [ITGA4] activates rhea, Vinc, Pax, Actn, 127285021 [FERMT2], the complex of parvin + stck + Ilk and Src64B.
Pax activates Arp1 group (Arp1, 127289311 [ACTB_G1], 127289312 [ACTB_G1], 127289313 [ACTB_G1]).
Vinc activates Arp1 group.
rhea activates Arp1 group.
The complex of parvin + stck + Ilk activates Arp1 group.
Actn activates Arp1 group.
Src64B activates Pi3K21B/Pi3K92E.
Pi3K21B/Pi3K92E indirectly activates Akt.
Akt activates Tor by phosphorylation.
Ilk inhibits 127286927 [GSK3B] by phosphorylation.
Ilk activates Akt by phosphorylation.
127286927 [GSK3B] inhibits 127279038 [CTNNB1] by phosphorylation.
127279038 [CTNNB1] indirectly activates CycD.
Mtl/127277083 [RAC1] indirectly activates Arp1 group.
127284132 [CDC42]/127284754 [CDC42] indirectly activates Arp1 group.
127280644 [IGF1] activates Egfr group (Egfr, 127288847 [FLT1], 127288849 [FLT1], 127288850 [FLT1], 127288851 [FLT1]).

Genes:
Pi3K92E (127279254): phosphatidylinositol-4,5-bisphosphate 3-kinase catalytic subunit alpha/beta/delta [K00922; EC 2.7.1.153]
127279038: catenin beta 1 [K02105]
Pi3K21B (127288195): phosphoinositide-3-kinase regulatory subunit alpha/beta/delta [K02649]
127286927: glycogen synthase kinase-3 beta isoform X1 [K03083; EC 2.7.11.26]
Egfr (127284173): epidermal growth factor receptor isoform X1 [K04361; EC 2.7.10.1]
127277083: ras-like GTP-binding protein RhoL [K04392]
Mtl (127281079): ras-related C3 botulinum toxin substrate 1 [K04392]
127284132: cdc42 homolog [K04393]
127284754: cdc42 homolog [K04393]
Akt (127283753): RAC-gamma serine/threonine-protein kinase [K04456; EC 2.7.11.1]
127288847: vascular endothelial growth factor receptor 1-like isoform X1 [K05096; EC 2.7.10.1]
127288849: vascular endothelial growth factor receptor 1-like isoform X1 [K05096; EC 2.7.10.1]
127288850: vascular endothelial growth factor receptor 1-like [K05096; EC 2.7.10.1]
127288851: vascular endothelial growth factor receptor 1-like [K05096; EC 2.7.10.1]
127280644: uncharacterized protein LOC127280644 [K05459]
LanB2 (127281971): laminin, gamma 1 [K05635]
LanB1 (127289902): laminin, beta 1 [K05636]
wb (127290141): laminin, alpha 1/2 [K05637]
Arp1 (127282007): actin-5C [K05692]
127289311: actin, muscle-like [K05692]
127289312: actin, muscle [K05692]
127289313: actin, muscle-like [K05692]
Actn (127282540): actinin alpha 1/4 [K05699]
Vinc (127289628): vinculin [K05700]
Src64B (127283518): tyrosine-protein kinase Src64B isoform X1 [K05704; EC 2.7.10.2]
127281170: integrin beta-PS-like [K05719]
127290282: integrin beta-PS-like isoform X1 [K05719]
127291260: integrin beta-PS-like [K05719]
Pax (127284177): paxillin [K05760]
127284120: collagen type I alpha [K06236]
127280077: collagen alpha-1(I) chain [K06237]
LanA (127288505): laminin, alpha 3/5 [K06240]
rhea (127287650): talin [K06271]
Ilk (127282677): integrin-linked protein kinase homolog pat-4 [K06272; EC 2.7.11.1]
parvin (127281848): parvin [K06275]
127277876: integrin alpha-PS4-like [K06483]
Tor (127290534): serine/threonine-protein kinase mTOR isoform X1 [K07203; EC 2.7.11.1]
CycD (127286574): G1/S-specific cyclin-D2 [K10151]
127285021: kindlin 2 [K17083]
stck (127289816): LIM and senescent cell antigen-like-containing domain protein 1/2 [K23354]

The pathway described above: Integrin signaling - Leptopilina boulardi
KEGG pathway lbd04518
